One subsystem of EMBL GEMs Dehalococcoides mccartyi 195, a genome-scale metabolic model of Dehalococcoides mccartyi 195: 3 reactions and 3 genes.
The model file names no subsystems; reactions are grouped by the subsystem or pathway that their identifiers have in BiGG, VMH, KEGG or MetaCyc, so a group may be only a fragment of its pathway.

reaction | equation | compartment | EC | gene rule | PMID
Adenylate kinase (Inorganic triphosphate) | AMP + Inorganic triphosphate <-> ADP + Diphosphate | cytosol | 2.7.4.3 | DET_RS02660 [WP_010936272_1] | -
CMP deaminase | CMP + H+ + H2O -> Ammonium + UMP | cytosol | 3.5.4.12 | DET_RS02270 [WP_010936191_1] | -
CTP synthase  NH3 | ATP + Ammonium + UTP -> ADP + CTP + 2 H+ + Phosphate | cytosol | 6.3.4.2 | DET_RS07210 [WP_010937095_1] | -

Genes: DET_RS02660, DET_RS02270, DET_RS07210

Subsystem: Nucleotide Metabolism